Organism: Galdieria sulphuraria
Source: MapMan bin assignment (Mercator4 X4, Ensembl Plants 39)

Ornithine decarboxylase (2):
Gasu_24360, Gasu_54820

MapMan bin: Polyamine metabolism > putrescine > synthesis > cytosolic pathway
Identifier: 8.1.1.2
Parent bin: Polyamine metabolism > putrescine > synthesis
Child terms with annotated genes: Polyamine metabolism > putrescine > synthesis > cytosolic pathway > ornithine decarboxylase (2)
